# Valine, leucine and isoleucine biosynthesis - Zootoca vivipara (common lizard)
KEGG pathway zvi00290
Organism: Zootoca vivipara (common lizard) (Eukaryotes > Animals > Reptiles > Squamata)
Derived from the reference map by orthology, which does not show that the pathway is active here.
Class: Metabolism > Amino acid metabolism

Reactions:
* 3-Methyl-2-oxobutanoic acid => L-Valine. L-Valine + 2-Oxoglutarate <=> 3-Methyl-2-oxobutanoic acid + L-Glutamate (R01214, EC 2.6.1.42). Catalysed by branched-chain amino acid aminotransferase: BCAT1 (118091362), BCAT2 (118094359).
* (S)-3-Methyl-2-oxopentanoic acid => L-Isoleucine. L-Isoleucine + 2-Oxoglutarate <=> (S)-3-Methyl-2-oxopentanoic acid + L-Glutamate (R02199, EC 2.6.1.42). Catalysed by branched-chain amino acid aminotransferase: BCAT1, BCAT2.
* L-Threonine => 2-Oxobutanoate. L-Threonine <=> 2-Oxobutanoate + Ammonia (R00996, EC 4.3.1.19). Catalysed by threonine dehydratase: LOC118096624 (118096624); L-serine/L-threonine ammonia-lyase: 118075967, 118076200, 118076381.
* L-Leucine <=> 4-Methyl-2-oxopentanoate. L-Leucine + 2-Oxoglutarate <=> 4-Methyl-2-oxopentanoate + L-Glutamate (R01090, EC 2.6.1.42). Catalysed by branched-chain amino acid aminotransferase: BCAT1, BCAT2.
